Organism: Mariprofundus aestuarium CP-5, genome GCF_002795805.1 (Other_Proteobacteria); 10 of 11 orthologous groups of one pathway present.

- IlvA, Threonine deaminase (COG1171; EC 4.3.1.19): Ga0123461_RS03405 (WP_100277043.1, 403 aa), Ga0123461_RS05425 (WP_100277398.1, 502 aa)
- IlvB, Acetolactate synthase large subunit (COG0028; EC 2.2.1.6): Ga0123461_RS12065 (WP_100278565.1, 566 aa)
- IlvH, Acetolactate synthase small subunit (COG0440; EC 2.2.1.6): Ga0123461_RS12060 (WP_100278564.1, 165 aa)
- IlvC, Ketol-acid reductoisomerase (COG0059; EC 1.1.1.86): Ga0123461_RS06920 (WP_100277663.1, 338 aa)
- IlvD, Dihydroxyacid dehydratase (COG0129; EC 4.2.1.9): Ga0123461_RS04390 (WP_100277213.1, 615 aa)
- LeuA, Isopropylmalate synthase (COG0119; EC 2.3.3.13): Ga0123461_RS02545 (WP_100276903.1, 537 aa), Ga0123461_RS06980 (WP_100277674.1, 514 aa)
- LeuC, 3-isopropylmalate dehydratase large subunit (COG0065; EC 4.2.1.33): Ga0123461_RS11025 (WP_100278389.1, 467 aa)
- LeuD, 3-isopropylmalate dehydratase small subunit (COG0066; EC 4.2.1.33): Ga0123461_RS11020 (WP_100278388.1, 211 aa)
- IlvE, Branched-chain amino acid aminotransferase (COG0115; EC 2.6.1.42): Ga0123461_RS01450 (WP_100276720.1, 306 aa), Ga0123461_RS05430 (WP_157819243.1, 259 aa), Ga0123461_RS07300 (WP_100277727.1, 283 aa)
- AspB, Alanine aminotransferase (COG0436; EC 2.6.1.2): Ga0123461_RS01210 (WP_100276678.1, 397 aa), Ga0123461_RS03595 (WP_100277078.1, 400 aa), Ga0123461_RS04805 (WP_100277288.1, 392 aa), Ga0123461_RS11830 (WP_232710212.1, 381 aa)
Not found in this genome: TyrB (COG1448)

Pathway or system: Isoleucine, leucine, valine biosynthesis.
